Organism: Chromobacterium paludis. Proteins placed by automatic annotation (unreviewed entries).

Sub-pathway: pyridoxal 5'-phosphate from pyridoxine 5'-phosphate
Step 1 of 1: pyridoxal 5'-phosphate synthase (EC 1.4.3.5). Genes: pdxH (FYK34_17840, A0A5C1DL20)
  pyridoxine 5'-phosphate + O2 = pyridoxal 5'-phosphate + H2O2 [RHEA:15149]
  pyridoxamine 5'-phosphate + O2 + H2O = pyridoxal 5'-phosphate + H2O2 + NH4(+) [RHEA:15817]

Pathway: pyridoxal 5'-phosphate salvage (cofactor metabolism) in Chromobacterium paludis.
